Organism: Dioscorea dumetorum
Source: MapMan bin assignment (PLAZA 5.0)

Genes assigned to this bin (2):
- DDU689G0467
- DDU088G0120

MapMan bin: Photosynthesis > photophosphorylation > photosystem I > PS-I complex > component PsaE
Identifier: 1.1.4.2.5
Parent bin: Photosynthesis > photophosphorylation > photosystem I > PS-I complex
